Organism: Lutispora thermophila DSM 19022. Proteins placed by automatic annotation (unreviewed entries).

Sub-pathway: protein N(6)-(lipoyl)lysine from lipoate
Step 1 of 2: lipoate--protein ligase (EC 6.3.1.20). Genes: SAMN02745176_01158 (A0A1M6DKJ2)
  L-lysyl-[lipoyl-carrier protein] + (R)-lipoate + ATP = N(6)-[(R)-lipoyl]-L-lysyl-[lipoyl-carrier protein] + AMP + diphosphate + H(+) [RHEA:49288]

Pathway: protein lipoylation via exogenous pathway (protein modification) in Lutispora thermophila DSM 19022.
